One subsystem of Lactobacillus melliventris strain Hma8 (Tjmoutinho/Lactobacillus), a genome-scale metabolic model of Lactobacillus melliventris: 3 reactions and 4 genes.
The model file names no subsystems; reactions are grouped by the subsystem or pathway that their identifiers have in BiGG, VMH, KEGG or MetaCyc, so a group may be only a fragment of its pathway.

- ATP + Glycerol ⇌ ADP + H+ + Glycerol-3-phosphate in the cytosol. ATP:glycerol 3-phosphotransferase (EC 2.7.1.30), encoded by 1218507_._3_._peg_._1949 or 1218507_._3_._peg_._892.
- NAD + Glycerol ⇌ NADH + H+ + D-Glyceraldehyde in the cytosol. Glycerol:NAD+ oxidoreductase (EC 1.1.1.-, 1.1.1.1, 1.1.1.21), encoded by 1218507_._3_._peg_._1945.
- H2O + DGDG ⇌ Galactose + MGDG in the cytosol. Digalactosyl-diacylglycerol galactohydrolase (EC 3.2.1.22), encoded by 1218507_._3_._peg_._327.

Subsystem: Glycerolipid metabolism